Organism: Vibrio qinghaiensis. Proteins placed by automatic annotation (unreviewed entries).

Sub-pathway: 2-hydroxy-3-oxobutyl phosphate from D-ribulose 5-phosphate
Step 1 of 1: 3,4-dihydroxy-2-butanone-4-phosphate synthase (EC 4.1.99.12). Genes: ribB (CCZ37_09950, A0A223MZB6), ribB (CCZ37_18580, A0A223N3N2)
  D-ribulose 5-phosphate = (2S)-2-hydroxy-3-oxobutyl phosphate + formate + H(+) [RHEA:18457]

Sub-pathway: 5-amino-6-(D-ribitylamino)uracil from GTP
Step 1 of 4: GTP cyclohydrolase II (EC 3.5.4.25). Genes: ribA (CCZ37_07030, A0A223MXQ8)
  GTP + 4 H2O = 2,5-diamino-6-hydroxy-4-(5-phosphoribosylamino)-pyrimidine + formate + 2 phosphate + 3 H(+) [RHEA:23704]
Step 2 of 4: diaminohydroxyphosphoribosylaminopyrimidine deaminase (EC 3.5.4.26); 5-amino-6-(5-phosphoribosylamino)uracil reductase (EC 1.1.1.193). Genes: ribD (CCZ37_09960, A0A223MZA1)
  2,5-diamino-6-hydroxy-4-(5-phosphoribosylamino)-pyrimidine + H2O + H(+) = 5-amino-6-(5-phospho-D-ribosylamino)uracil + NH4(+) [RHEA:21868]
  5-amino-6-(5-phospho-D-ribitylamino)uracil + NADP(+) = 5-amino-6-(5-phospho-D-ribosylamino)uracil + NADPH + H(+) [RHEA:17845]

Sub-pathway: riboflavin from 2-hydroxy-3-oxobutyl phosphate and 5-amino-6-(D-ribitylamino)uracil
Step 1 of 2: 6,7-dimethyl-8-ribityllumazine synthase (EC 2.5.1.78). Genes: ribH (CCZ37_09945, A0A223MZS3)
  (2S)-2-hydroxy-3-oxobutyl phosphate + 5-amino-6-(D-ribitylamino)uracil = 6,7-dimethyl-8-(1-D-ribityl)lumazine + phosphate + 2 H2O + H(+) [RHEA:26152]

Pathway: riboflavin biosynthesis (cofactor biosynthesis) in Vibrio qinghaiensis.
